Ubiquinone and other terpenoid-quinone biosynthesis - Anaerocolumna chitinilytica
KEGG pathway acht00130
Organism: Anaerocolumna chitinilytica (Prokaryotes > Bacteria > Clostridia > Anaerocolumna)
Projected from a reference pathway through KEGG orthologs, so not all of it need apply to this organism.
Class: Metabolism > Metabolism of cofactors and vitamins

Reactions
  2,3-Dimethyl-5-phytylquinol <=> gamma-Tocopherol (R07502, EC 5.5.1.24). Catalysed by tocopherol cyclase: bsdcttw_10320.
  2-Methyl-6-phytylquinol <=> delta-Tocopherol (R07503, EC 5.5.1.24). Catalysed by tocopherol cyclase: bsdcttw_10320.
  6-Geranylgeranyl-2,3-dimethylbenzene-1,4-diol => gamma-Tocotrienol. gamma-Tocotrienol <=> 6-Geranylgeranyl-2,3-dimethylbenzene-1,4-diol (R10624, EC 5.5.1.24). Catalysed by tocopherol cyclase: bsdcttw_10320.
  6-Geranylgeranyl-2-methylbenzene-1,4-diol => delta-Tocotrienol. delta-Tocotrienol <=> 6-Geranylgeranyl-2-methylbenzene-1,4-diol (R10623, EC 5.5.1.24). Catalysed by tocopherol cyclase: bsdcttw_10320.
  4-Hydroxybenzoate + all-trans-Polyprenyl diphosphate => 4-Hydroxy-3-polyprenylbenzoate. all-trans-Polyprenyl diphosphate + 4-Hydroxybenzoate <=> 4-Hydroxy-3-polyprenylbenzoate + Diphosphate (R05000, EC 2.5.1.39). Catalysed by 4-hydroxybenzoate polyprenyltransferase: bsdcttw_47760.
  4-Hydroxy-3-polyprenylbenzoate => 2-Polyprenylphenol. 2-Polyprenylphenol + CO2 <=> 4-Hydroxy-3-polyprenylbenzoate (R04985, EC 4.1.1.98). Catalysed by 4-hydroxy-3-polyprenylbenzoate decarboxylase: bsdcttw_47750; flavin prenyltransferase: bsdcttw_47800.
